EMBL GEMs Corynebacterium renale CIP 52 96: Transport, Outer Membrane
Organism: Corynebacterium renale CIP 52 96
4 reactions.
The model file names no subsystems; reactions are grouped by the subsystem or pathway that their identifiers have in BiGG, VMH, KEGG or MetaCyc, so a group may be only a fragment of its pathway.

1. Fatty acid (dodecanoate) transport via facilitated irreversible diffusion (extracellular to periplasm) (DDCAtexi)
   Dodecanoate (n-C12:0) [extracellular space] → Dodecanoate (n-C12:0) [periplasm]

2. 4-hydroxyphenylacetate transport via diffusion (extracellular to periplasm) (HPAtex)
   4-Hydroxyphenylacetate [extracellular space] ⇌ 4-Hydroxyphenylacetate [periplasm]

3. Octadecanoate transport via facilitated irreversible diffusion (extracellular to periplasm) (OCDCAtexi)
   Octadecanoate (n-C18:0) [extracellular space] → Octadecanoate (n-C18:0) [periplasm]

4. Tetradecenoate transport via facilitated irreversible diffusion (extracellular to periplasm) (TTDCEAtexi)
   Tetradecenoate (n-C14:1) [extracellular space] → Tetradecenoate (n-C14:1) [periplasm]